MapMan bin: Solute transport > carrier-mediated transport > TOC superfamily > sugar efflux transporter (SWEET)
Species: Solanum lycopersicum
Database: MapMan bin assignment (PLAZA 5.0)
Identifier: 24.2.6.1
Parent bin: Solute transport > carrier-mediated transport > TOC superfamily

Genes assigned to this bin (32):
LOC101246599 LOC101246817 LOC101246848 LOC101247336 LOC101247627 LOC101249940 LOC101251355 LOC101252361 LOC101255412 LOC101255592 LOC101258901 LOC101258946 LOC101259076 LOC101259239 LOC101259534 LOC101261104 LOC101262399 LOC101263002 LOC101263195 LOC101263500 LOC101263567 LOC101265012 LOC101265318 LOC101265550 LOC112940022
Solyc01g099870.3 Solyc03g097570.3 Solyc04g064640.4 Solyc06g060580.3 Solyc08g008430.4 Solyc11g028270.1 std1
